Protein lipoylation via endogenous pathway in Empedobacter falsenii

Class: Protein modification. Proteins placed by automatic annotation (unreviewed entries).

Sub-pathway: protein N(6)-(lipoyl)lysine from octanoyl-[acyl-carrier-protein]
Step 1 of 2: lipoyl(octanoyl) transferase (EC 2.3.1.181). Genes: lipB (FH779_07695, A0A7H9DTA7)
  octanoyl-[ACP] + L-lysyl-[protein] = N(6)-octanoyl-L-lysyl-[protein] + holo-[ACP] + H(+) [RHEA:17665]
Step 2 of 2: lipoyl synthase (EC 2.8.1.8). Genes: lipA (FH779_13320, A0A7H9DUY0)
  [[Fe-S] cluster scaffold protein carrying a second [4Fe-4S](2+) cluster] + N(6)-octanoyl-L-lysyl-[protein] + 2 oxidized [2Fe-2S]-[ferredoxin] + 2 S-adenosyl-L-methionine + 4 H(+) = [[Fe-S] cluster scaffold protein] + N(6)-[(R)-dihydrolipoyl]-L-lysyl-[protein] + 4 Fe(3+) + 2 hydrogen sulfide + 2 5'-deoxyadenosine + 2 L-methionine + 2 reduced [2Fe-2S]-[ferredoxin] [RHEA:16585]
